A KEGG organism pathway
Organism: Salinarchaeum sp. Harcht-Bsk1 (Prokaryotes > Archaea > Methanobacteriota > Salinarchaeum)
Genes are placed on KEGG's reference pathway by orthology. The organism may not use every step.

Reaction sequence 1
(1) Propanoyl-CoA => (S)-Methylmalonyl-CoA. ATP + Propanoyl-CoA + HCO3- <=> ADP + Orthophosphate + (S)-Methylmalonyl-CoA (R01859, EC 6.4.1.3). Catalysed by acetyl-CoA/propionyl-CoA/long-chain acyl-CoA carboxylase, biotin carboxylase, biotin carboxyl carrier protein: L593_09100; acetyl-CoA/propionyl-CoA carboxylase carboxyl transferase subunit: L593_03440; acetyl-CoA/propionyl-CoA carboxylase, PccX subunit: L593_03445.
(2) (S)-Methylmalonyl-CoA => (R)-Methylmalonyl-CoA. (R)-Methylmalonyl-CoA <=> (S)-Methylmalonyl-CoA (R02765, EC 5.1.99.1). Catalysed by methylmalonyl-CoA/ethylmalonyl-CoA epimerase: L593_02660.
(3) (R)-Methylmalonyl-CoA <=> Succinyl-CoA (R00833, EC 5.4.99.2). Catalysed by methylmalonyl-CoA mutase, N-terminal domain: L593_02695, L593_10360; methylmalonyl-CoA mutase, C-terminal domain: L593_12915.

Reaction sequence 2 (genes listed for only part of it)
(1) Oxaloacetate + Acetyl-CoA <=> Citrate. Citrate + CoA <=> Acetyl-CoA + H2O + Oxaloacetate (R00351, EC 2.3.3.1, 2.3.3.5). Catalysed by citrate synthase: L593_02950; 2-methylcitrate synthase: L593_08860.
(2) Citrate <=> cis-Aconitate. Citrate <=> cis-Aconitate + H2O (R01325, EC 4.2.1.3). Catalysed by aconitate hydratase A / 2-methylisocitrate dehydratase: L593_09585.
(3) cis-Aconitate <=> Isocitrate. Isocitrate <=> cis-Aconitate + H2O (R01900, EC 4.2.1.3). Catalysed by aconitate hydratase A / 2-methylisocitrate dehydratase: L593_09585.
(4) Isocitrate => Oxalosuccinate. Isocitrate + NADP+ <=> Oxalosuccinate + NADPH + H+ (R01899, EC 1.1.1.42). Catalysed by isocitrate dehydrogenase: L593_02850.
(5) Oxalosuccinate => 2-Oxoglutarate. Oxalosuccinate <=> 2-Oxoglutarate + CO2 (R00268, EC 1.1.1.42). Catalysed by isocitrate dehydrogenase: L593_02850.
(6) 2-Oxoglutarate => L-Glutamate. L-Glutamate + NADP+ + H2O <=> 2-Oxoglutarate + Ammonia + NADPH + H+ (R00248, EC 1.4.1.3). Catalysed by glutamate dehydrogenase (NAD(P)+): L593_01520, L593_13385.
(7) L-Glutamate => L-threo-3-Methylaspartate. L-threo-3-Methylaspartate <=> L-Glutamate (R00262, EC 5.4.99.1). Catalysed by methylaspartate mutase sigma subunit: L593_04680; methylaspartate mutase epsilon subunit: L593_04675.
(8) L-threo-3-Methylaspartate => Mesaconate. L-threo-3-Methylaspartate <=> Mesaconate + Ammonia (R03696, EC 4.3.1.2). Catalysed by methylaspartate ammonia-lyase: L593_04670.
(9) Mesaconate => 2-Methylfumaryl-CoA. Succinyl-CoA + Mesaconate <=> Succinate + 2-Methylfumaryl-CoA (R10904, EC 2.8.3.26). Catalysed by succinyl-CoA:mesaconate CoA transferase: L593_04685.
(10) 2-Methylfumaryl-CoA => L-erythro-3-Methylmalyl-CoA. L-erythro-3-Methylmalyl-CoA <=> 2-Methylfumaryl-CoA + H2O (R05076, EC 4.2.1.148). Catalysed by 2-methylfumaryl-CoA hydratase: L593_04665.
(11) L-erythro-3-Methylmalyl-CoA => Glyoxylate. Propanoyl-CoA + Glyoxylate <=> L-erythro-3-Methylmalyl-CoA (R00934, EC 4.1.3.24). Catalysed by beta-methylmalyl-CoA/(S)-malyl-CoA lyase: L593_04660.
(12) Glyoxylate + Acetyl-CoA <=> L-Malyl-CoA. Reaction R00473. No gene is listed for this step.
(13) L-Malyl-CoA => (S)-Malate. Reaction R10612. No gene is listed for this step.
(14) (S)-Malate <=> Oxaloacetate. (S)-Malate + NAD+ <=> Oxaloacetate + NADH + H+ (R00342, EC 1.1.1.37). Catalysed by malate dehydrogenase: L593_05625.

Further reactions
- Acetyl-CoA => Acetoacetyl-CoA. 2 Acetyl-CoA <=> CoA + Acetoacetyl-CoA (R00238, EC 2.3.1.9). Catalysed by acetyl-CoA C-acetyltransferase: L593_01105, L593_02445, L593_09280, L593_11610.
- (R)-3-Hydroxybutanoyl-CoA => Crotonoyl-CoA. (R)-3-Hydroxybutanoyl-CoA <=> Crotonoyl-CoA + H2O (R03027, EC 4.2.1.55). Catalysed by 3-hydroxybutyryl-CoA dehydratase: L593_00945.
- (2S)-Ethylmalonyl-CoA <=> (2R)-Ethylmalonyl-CoA (R09979, EC 5.1.99.1). Catalysed by methylmalonyl-CoA/ethylmalonyl-CoA epimerase: L593_02660.
- 2-Phosphoglycolate => Glycolate. 2-Phosphoglycolate + H2O <=> Glycolate + Orthophosphate (R01334, EC 3.1.3.18). Catalysed by phosphoglycolate phosphatase: L593_06785, L593_10235; phosphoglycolate phosphatase: L593_13755.
- Glyoxylate + L-Glutamate => 2-Oxoglutarate + Glycine. Glycine + 2-Oxoglutarate <=> Glyoxylate + L-Glutamate (R00372, EC 2.6.1.44). Catalysed by alanine-glyoxylate transaminase / serine-glyoxylate transaminase / serine-pyruvate transaminase: L593_05655.
- Glyoxylate => Glycine. L-Alanine + Glyoxylate <=> Pyruvate + Glycine (R00369, EC 2.6.1.44). Catalysed by alanine-glyoxylate transaminase / serine-glyoxylate transaminase / serine-pyruvate transaminase: L593_05655.
- Glycine => L-Serine. 5,10-Methylenetetrahydrofolate + Glycine + H2O <=> Tetrahydrofolate + L-Serine (R00945, EC 2.1.2.1). Catalysed by glycine hydroxymethyltransferase: glyA (L593_07460), glyA (L593_13500).
- L-Serine + Glyoxylate <=> Hydroxypyruvate + Glycine (R00588, EC 2.6.1.45). Catalysed by alanine-glyoxylate transaminase / serine-glyoxylate transaminase / serine-pyruvate transaminase: L593_05655.
- Glycine => Ammonia. Glycine + Tetrahydrofolate + NAD+ <=> 5,10-Methylenetetrahydrofolate + Ammonia + CO2 + NADH + H+ (R01221, EC 1.4.1.27). Catalysed by glycine cleavage system P protein (glycine dehydrogenase) subunit 1: L593_06655; glycine cleavage system P protein (glycine dehydrogenase) subunit 2: L593_06650; dihydrolipoyl dehydrogenase: L593_09470; glycine cleavage system T protein (aminomethyltransferase): gcvT (L593_05735), L593_13255; glycine cleavage system H protein: L593_05730.
- L-Glutamate => L-Glutamine. ATP + L-Glutamate + Ammonia <=> ADP + Orthophosphate + L-Glutamine (R00253, EC 6.3.1.2). Catalysed by glutamine synthetase: L593_05760, L593_05765.
- L-Glutamine + 2-Oxoglutarate => L-Glutamate. 2 L-Glutamate + 2 Oxidized ferredoxin <=> L-Glutamine + 2-Oxoglutarate + 2 Reduced ferredoxin + 2 H+ (R00021, EC 1.4.7.1). Catalysed by glutamate synthase (ferredoxin): L593_09320.
- Hydroxypyruvate <=> 2-Hydroxy-3-oxopropanoate (R01394, EC 5.3.1.22). Catalysed by hydroxypyruvate isomerase: L593_11085.
- D-Glycerate => 2-Phospho-D-glycerate. D-Glycerate + ATP <=> 2-Phospho-D-glycerate + ADP (R08572, EC 2.7.1.165). Catalysed by glycerate 2-kinase: L593_08705.
- Acetate => Acetyl-CoA. ATP + Acetate + CoA <=> AMP + Diphosphate + Acetyl-CoA (R00235, EC 6.2.1.1). Catalysed by acetyl-CoA synthetase: L593_05370, L593_06455, L593_10375.
- N-Formylderivatives => Formate. 10-Formyltetrahydrofolate + H2O <=> Formate + Tetrahydrofolate (R00944, EC 3.5.1.10). Catalysed by formyltetrahydrofolate deformylase: L593_08190.

Name of this pathway: Glyoxylate and dicarboxylate metabolism - Salinarchaeum sp. Harcht-Bsk1
KEGG pathway sali00630
Class: Metabolism > Carbohydrate metabolism

Modules complete in this genome
- Propanoyl-CoA metabolism, propanoyl-CoA => succinyl-CoA (M00741)
- Glycine cleavage system (M00621)
